Fatty acid biosynthesis - Rhodococcus pseudokoreensis
KEGG pathway rpsk00061
Organism: Rhodococcus pseudokoreensis (Prokaryotes > Bacteria > Actinomycetota > Rhodococcus)
Derived from the reference map by orthology, which does not show that the pathway is active here.
Class: Metabolism > Lipid metabolism

Fatty acid biosynthesis, elongation (module M00083, complete in this genome):
(1) Acetyl-[acyl-carrier protein] + Malonyl-[acyl-carrier protein] => Acetoacetyl-[acp]. Acetyl-[acyl-carrier protein] + Malonyl-[acyl-carrier protein] <=> Acetoacetyl-[acp] + CO2 + Acyl-carrier protein (R04355, EC 2.3.1.-). Catalysed by fatty acid synthase, bacteria type: JWS13_38845.
(2) Acetoacetyl-[acp] <=> (3R)-3-Hydroxybutanoyl-[acyl-carrier protein]. (3R)-3-Hydroxybutanoyl-[acyl-carrier protein] + NADP+ <=> Acetoacetyl-[acp] + NADPH + H+ (R04533, EC 1.1.1.100, 2.3.1.-). Catalysed by 3-oxoacyl-[acyl-carrier protein] reductase: JWS13_14970, JWS13_16095, JWS13_17465, JWS13_20750, JWS13_25780, fabG (JWS13_28935), JWS13_29590, JWS13_29890, JWS13_30665, fabG (JWS13_31190), fabG (JWS13_31450), fabG (JWS13_33645), JWS13_33675, JWS13_35010, JWS13_37285, JWS13_37885, fabG (JWS13_42345); fatty acid synthase, bacteria type: JWS13_38845.
(3) (3R)-3-Hydroxybutanoyl-[acyl-carrier protein] <=> But-2-enoyl-[acyl-carrier protein]. (3R)-3-Hydroxybutanoyl-[acyl-carrier protein] <=> But-2-enoyl-[acyl-carrier protein] + H2O (R04428, EC 2.3.1.-). Catalysed by fatty acid synthase, bacteria type: JWS13_38845.
(4) But-2-enoyl-[acyl-carrier protein] <=> Butyryl-[acp]. Butyryl-[acp] + NAD+ <=> But-2-enoyl-[acyl-carrier protein] + NADH + H+ (R04429, EC 2.3.1.-). Catalysed by fatty acid synthase, bacteria type: JWS13_38845.
(5) Butyryl-[acp] + Malonyl-[acyl-carrier protein] => 3-Oxohexanoyl-[acp]. Butyryl-[acp] + Malonyl-[acyl-carrier protein] <=> 3-Oxohexanoyl-[acp] + CO2 + Acyl-carrier protein (R04952, EC 2.3.1.-). Catalysed by fatty acid synthase, bacteria type: JWS13_38845.
(6) 3-Oxohexanoyl-[acp] <=> (3R)-3-Hydroxyhexanoyl-[acyl-carrier protein]. (3R)-3-Hydroxyhexanoyl-[acyl-carrier protein] + NADP+ <=> 3-Oxohexanoyl-[acp] + NADPH + H+ (R04953, EC 1.1.1.100, 2.3.1.-). Catalysed by 3-oxoacyl-[acyl-carrier protein] reductase: JWS13_14970, JWS13_16095, JWS13_17465, JWS13_20750, JWS13_25780, fabG, JWS13_29590, JWS13_29890, JWS13_30665, JWS13_33675, JWS13_35010, JWS13_37285, JWS13_37885; fatty acid synthase, bacteria type: JWS13_38845.
(7) (3R)-3-Hydroxyhexanoyl-[acyl-carrier protein] <=> trans-Hex-2-enoyl-[acp]. (3R)-3-Hydroxyhexanoyl-[acyl-carrier protein] <=> trans-Hex-2-enoyl-[acp] + H2O (R04954, EC 2.3.1.-). Catalysed by fatty acid synthase, bacteria type: JWS13_38845.
(8) trans-Hex-2-enoyl-[acp] <=> Hexanoyl-[acp]. Hexanoyl-[acp] + NAD+ <=> trans-Hex-2-enoyl-[acp] + NADH + H+ (R04955, EC 2.3.1.-). Catalysed by fatty acid synthase, bacteria type: JWS13_38845.
(9) Hexanoyl-[acp] + Malonyl-[acyl-carrier protein] => 3-Oxooctanoyl-[acp]. Hexanoyl-[acp] + Malonyl-[acyl-carrier protein] <=> 3-Oxooctanoyl-[acp] + CO2 + Acyl-carrier protein (R04957, EC 2.3.1.-). Catalysed by fatty acid synthase, bacteria type: JWS13_38845.
(10) 3-Oxooctanoyl-[acp] <=> (3R)-3-Hydroxyoctanoyl-[acyl-carrier protein]. (3R)-3-Hydroxyoctanoyl-[acyl-carrier protein] + NADP+ <=> 3-Oxooctanoyl-[acp] + NADPH + H+ (R04536, EC 1.1.1.100, 2.3.1.-). Catalysed by 3-oxoacyl-[acyl-carrier protein] reductase: JWS13_14970, JWS13_16095, JWS13_17465, JWS13_20750, JWS13_25780, fabG, JWS13_29590, JWS13_29890, JWS13_30665, JWS13_33675, JWS13_35010, JWS13_37285, JWS13_37885; fatty acid synthase, bacteria type: JWS13_38845.
(11) (3R)-3-Hydroxyoctanoyl-[acyl-carrier protein] <=> trans-Oct-2-enoyl-[acp]. (3R)-3-Hydroxyoctanoyl-[acyl-carrier protein] <=> trans-Oct-2-enoyl-[acp] + H2O (R04537, EC 2.3.1.-). Catalysed by fatty acid synthase, bacteria type: JWS13_38845.
(12) trans-Oct-2-enoyl-[acp] <=> Octanoyl-[acp]. Octanoyl-[acp] + NAD+ <=> trans-Oct-2-enoyl-[acp] + NADH + H+ (R04958, EC 2.3.1.-). Catalysed by fatty acid synthase, bacteria type: JWS13_38845.
(13) Octanoyl-[acp] + Malonyl-[acyl-carrier protein] => 3-Oxodecanoyl-[acp]. Octanoyl-[acp] + Malonyl-[acyl-carrier protein] <=> 3-Oxodecanoyl-[acp] + CO2 + Acyl-carrier protein (R04960, EC 2.3.1.-). Catalysed by fatty acid synthase, bacteria type: JWS13_38845.
(14) 3-Oxodecanoyl-[acp] <=> (3R)-3-Hydroxydecanoyl-[acyl-carrier protein]. (3R)-3-Hydroxydecanoyl-[acyl-carrier protein] + NADP+ <=> 3-Oxodecanoyl-[acp] + NADPH (R04534, EC 1.1.1.100, 2.3.1.-). Catalysed by 3-oxoacyl-[acyl-carrier protein] reductase: JWS13_14970, JWS13_16095, JWS13_17465, JWS13_20750, JWS13_25780, fabG, JWS13_29590, JWS13_29890, JWS13_30665, JWS13_33675, JWS13_35010, JWS13_37285, JWS13_37885; fatty acid synthase, bacteria type: JWS13_38845.
(15) (3R)-3-Hydroxydecanoyl-[acyl-carrier protein] <=> trans-Dec-2-enoyl-[acp]. (3R)-3-Hydroxydecanoyl-[acyl-carrier protein] <=> trans-Dec-2-enoyl-[acp] + H2O (R04535, EC 2.3.1.-). Catalysed by fatty acid synthase, bacteria type: JWS13_38845.
(16) trans-Dec-2-enoyl-[acp] <=> Decanoyl-[acp]. Decanoyl-[acp] + NAD+ <=> trans-Dec-2-enoyl-[acp] + NADH + H+ (R04961, EC 2.3.1.-). Catalysed by fatty acid synthase, bacteria type: JWS13_38845.
(17) Decanoyl-[acp] + Malonyl-[acyl-carrier protein] => 3-Oxododecanoyl-[acp]. Decanoyl-[acp] + Malonyl-[acyl-carrier protein] <=> 3-Oxododecanoyl-[acp] + CO2 + Acyl-carrier protein (R04963, EC 2.3.1.-). Catalysed by fatty acid synthase, bacteria type: JWS13_38845.
(18) 3-Oxododecanoyl-[acp] <=> (3R)-3-Hydroxydodecanoyl-[acyl-carrier protein]. (3R)-3-Hydroxydodecanoyl-[acyl-carrier protein] + NADP+ <=> 3-Oxododecanoyl-[acp] + NADPH + H+ (R04964, EC 1.1.1.100, 2.3.1.-). Catalysed by 3-oxoacyl-[acyl-carrier protein] reductase: JWS13_14970, JWS13_16095, JWS13_17465, JWS13_20750, JWS13_25780, fabG, JWS13_29590, JWS13_29890, JWS13_30665, JWS13_33675, JWS13_35010, JWS13_37285, JWS13_37885; fatty acid synthase, bacteria type: JWS13_38845.
(19) (3R)-3-Hydroxydodecanoyl-[acyl-carrier protein] <=> trans-Dodec-2-enoyl-[acp]. (3R)-3-Hydroxydodecanoyl-[acyl-carrier protein] <=> trans-Dodec-2-enoyl-[acp] + H2O (R04965, EC 2.3.1.-). Catalysed by fatty acid synthase, bacteria type: JWS13_38845.
(20) trans-Dodec-2-enoyl-[acp] <=> Dodecanoyl-[acyl-carrier protein]. Dodecanoyl-[acyl-carrier protein] + NAD+ <=> trans-Dodec-2-enoyl-[acp] + NADH + H+ (R04724, EC 2.3.1.-). Catalysed by fatty acid synthase, bacteria type: JWS13_38845.
(21) Dodecanoyl-[acyl-carrier protein] + Malonyl-[acyl-carrier protein] => 3-Oxotetradecanoyl-[acp]. Dodecanoyl-[acyl-carrier protein] + Malonyl-[acyl-carrier protein] <=> 3-Oxotetradecanoyl-[acp] + CO2 + Acyl-carrier protein (R04726, EC 2.3.1.-). Catalysed by fatty acid synthase, bacteria type: JWS13_38845.
(22) 3-Oxotetradecanoyl-[acp] <=> (3R)-3-Hydroxytetradecanoyl-[acyl-carrier protein]. (3R)-3-Hydroxytetradecanoyl-[acyl-carrier protein] + NADP+ <=> 3-Oxotetradecanoyl-[acp] + NADPH + H+ (R04566, EC 1.1.1.100, 2.3.1.-). Catalysed by 3-oxoacyl-[acyl-carrier protein] reductase: JWS13_14970, JWS13_16095, JWS13_17465, JWS13_20750, JWS13_25780, fabG, JWS13_29590, JWS13_29890, JWS13_30665, JWS13_33675, JWS13_35010, JWS13_37285, JWS13_37885; fatty acid synthase, bacteria type: JWS13_38845.
(23) (3R)-3-Hydroxytetradecanoyl-[acyl-carrier protein] <=> trans-Tetradec-2-enoyl-[acp]. (3R)-3-Hydroxytetradecanoyl-[acyl-carrier protein] <=> trans-Tetradec-2-enoyl-[acp] + H2O (R04568, EC 2.3.1.-). Catalysed by fatty acid synthase, bacteria type: JWS13_38845.
(24) trans-Tetradec-2-enoyl-[acp] <=> Tetradecanoyl-[acp]. Tetradecanoyl-[acp] + NAD+ <=> trans-Tetradec-2-enoyl-[acp] + NADH + H+ (R04966, EC 2.3.1.-). Catalysed by fatty acid synthase, bacteria type: JWS13_38845.
(25) Tetradecanoyl-[acp] + Malonyl-[acyl-carrier protein] => 3-Oxohexadecanoyl-[acp]. Tetradecanoyl-[acp] + Malonyl-[acyl-carrier protein] <=> 3-Oxohexadecanoyl-[acp] + CO2 + Acyl-carrier protein (R04968, EC 2.3.1.-). Catalysed by fatty acid synthase, bacteria type: JWS13_38845.
(26) 3-Oxohexadecanoyl-[acp] <=> (3R)-3-Hydroxypalmitoyl-[acyl-carrier protein]. (3R)-3-Hydroxypalmitoyl-[acyl-carrier protein] + NADP+ <=> 3-Oxohexadecanoyl-[acp] + NADPH + H+ (R04543, EC 1.1.1.100, 2.3.1.-). Catalysed by 3-oxoacyl-[acyl-carrier protein] reductase: JWS13_14970, JWS13_16095, JWS13_17465, JWS13_20750, JWS13_25780, fabG, JWS13_29590, JWS13_29890, JWS13_30665, JWS13_33675, JWS13_35010, JWS13_37285, JWS13_37885; fatty acid synthase, bacteria type: JWS13_38845.
(27) (3R)-3-Hydroxypalmitoyl-[acyl-carrier protein] <=> trans-Hexadec-2-enoyl-[acp]. (3R)-3-Hydroxypalmitoyl-[acyl-carrier protein] <=> trans-Hexadec-2-enoyl-[acp] + H2O (R04544, EC 2.3.1.-). Catalysed by fatty acid synthase, bacteria type: JWS13_38845.
(28) trans-Hexadec-2-enoyl-[acp] <=> Hexadecanoyl-[acp]. Hexadecanoyl-[acp] + NAD+ <=> trans-Hexadec-2-enoyl-[acp] + NADH + H+ (R04969, EC 2.3.1.-). Catalysed by fatty acid synthase, bacteria type: JWS13_38845.

Fatty acid biosynthesis, initiation (module M00082, complete in this genome):
(1) Acetyl-CoA <=> Malonyl-CoA. ATP + Acetyl-CoA + HCO3- <=> ADP + Orthophosphate + Malonyl-CoA (R00742, EC 6.4.1.2). Catalysed by acetyl-CoA carboxylase, biotin carboxylase subunit: JWS13_24190, JWS13_27665, JWS13_31730; acetyl-CoA carboxylase biotin carboxyl carrier protein: JWS13_09440, JWS13_27660, JWS13_31735; acetyl-CoA/propionyl-CoA/long-chain acyl-CoA carboxylase, biotin carboxylase, biotin carboxyl carrier protein: JWS13_09735, JWS13_15020, JWS13_24705; acetyl-CoA/propionyl-CoA carboxylase carboxyl transferase subunit: JWS13_40195.
(2) Malonyl-CoA => Malonyl-[acyl-carrier protein]. Malonyl-CoA + Acyl-carrier protein <=> CoA + Malonyl-[acyl-carrier protein] (R01626, EC 2.3.1.39, 2.3.1.-). Catalysed by [acyl-carrier-protein] S-malonyltransferase: JWS13_40210; fatty acid synthase, bacteria type: JWS13_38845.
(3) From the substrate of step 1: Acetyl-CoA => Acetyl-[acyl-carrier protein]. Acetyl-CoA + Acyl-carrier protein <=> CoA + Acetyl-[acyl-carrier protein] (R01624, EC 2.3.1.-). Catalysed by fatty acid synthase, bacteria type: JWS13_38845.
(4) Acetyl-[acyl-carrier protein] + Malonyl-[acyl-carrier protein] => Acetoacetyl-[acp]. Reaction R04355 (JWS13_38845), as in step 1 of module M00083.
* Alternative to steps 3-4: Acetyl-CoA + Malonyl-[acyl-carrier protein] => Acetoacetyl-[acp]. Acetyl-CoA + Malonyl-[acyl-carrier protein] <=> Acetoacetyl-[acp] + CoA + CO2 (R10707, EC 2.3.1.180). Catalysed by 3-oxoacyl-[acyl-carrier-protein] synthase III: JWS13_34330, JWS13_39935.

Further reactions:
* Hexadecanoic acid => Palmitoyl-CoA. ATP + Hexadecanoic acid + CoA <=> AMP + Palmitoyl-CoA + Diphosphate (R01280, EC 6.2.1.3). Catalysed by long-chain-fatty-acid---CoA ligase: JWS13_04290, JWS13_11030, JWS13_19425, JWS13_19580, JWS13_20255, JWS13_24585, JWS13_24680, JWS13_26805, JWS13_27450, JWS13_29530, JWS13_30545, JWS13_31635, JWS13_33920, JWS13_36120, JWS13_36605, JWS13_38415, JWS13_38470, JWS13_40605, JWS13_42330.
* 3-Oxoacyl-[acyl-carrier protein] <=> (3R)-3-Hydroxyacyl-[acyl-carrier protein]. (3R)-3-Hydroxyacyl-[acyl-carrier protein] + NADP+ <=> 3-Oxoacyl-[acyl-carrier protein] + NADPH + H+ (R02767, EC 1.1.1.100). Catalysed by 3-oxoacyl-[acyl-carrier protein] reductase: JWS13_14970, JWS13_16095, JWS13_17465, JWS13_20750, JWS13_25780, fabG, JWS13_29590, JWS13_29890, JWS13_30665, JWS13_33675, JWS13_35010, JWS13_37285, JWS13_37885.
* Hexadecanoyl-[acp] + Malonyl-[acyl-carrier protein] => 3-Oxostearoyl-[acp]. Hexadecanoyl-[acp] + Malonyl-[acyl-carrier protein] <=> 3-Oxostearoyl-[acp] + Acyl-carrier protein + CO2 (R07762, EC 2.3.1.-). Catalysed by fatty acid synthase, bacteria type: JWS13_38845.
* 3-Oxostearoyl-[acp] <=> (3R)-3-Hydroxyoctadecanoyl-[acyl-carrier protein]. 3-Oxostearoyl-[acp] + NADPH + H+ <=> (3R)-3-Hydroxyoctadecanoyl-[acyl-carrier protein] + NADP+ (R07763, EC 1.1.1.100, 2.3.1.-). Catalysed by 3-oxoacyl-[acyl-carrier protein] reductase: JWS13_14970, JWS13_16095, JWS13_17465, JWS13_20750, JWS13_25780, fabG, JWS13_29590, JWS13_29890, JWS13_30665, JWS13_33675, JWS13_35010, JWS13_37285, JWS13_37885; fatty acid synthase, bacteria type: JWS13_38845.
* (3R)-3-Hydroxyoctadecanoyl-[acyl-carrier protein] <=> (2E)-Octadecenoyl-[acp]. (3R)-3-Hydroxyoctadecanoyl-[acyl-carrier protein] <=> (2E)-Octadecenoyl-[acp] + H2O (R07764, EC 2.3.1.-). Catalysed by fatty acid synthase, bacteria type: JWS13_38845.
* (2E)-Octadecenoyl-[acp] <=> Octadecanoyl-[acyl-carrier protein]. (2E)-Octadecenoyl-[acp] + NADH + H+ <=> Octadecanoyl-[acyl-carrier protein] + NAD+ (R07765, EC 2.3.1.-). Catalysed by fatty acid synthase, bacteria type: JWS13_38845.
* Octadecanoyl-[acyl-carrier protein] => Oleoyl-[acyl-carrier protein]. Octadecanoyl-[acyl-carrier protein] + 2 Reduced ferredoxin + Oxygen + 2 H+ <=> Oleoyl-[acyl-carrier protein] + 2 Oxidized ferredoxin + 2 H2O (R03370, EC 1.14.19.2). Catalysed by acyl-[acyl-carrier protein] desaturase: JWS13_11860, JWS13_17700.
* Hexadecanoyl-[acp] => Hexadecenoyl-[acyl-carrier protein]. Hexadecanoyl-[acp] + 2 Reduced ferredoxin + Oxygen + 2 H+ <=> Hexadecenoyl-[acyl-carrier protein] + 2 Oxidized ferredoxin + 2 H2O (R08161, EC 1.14.19.2). Catalysed by acyl-[acyl-carrier protein] desaturase: JWS13_11860, JWS13_17700.
* Hexadecanoyl-[acp] => Palmitoyl-CoA. Hexadecanoyl-[acp] + CoA <=> Palmitoyl-CoA + Acyl-carrier protein (R10700, EC 2.3.1.-). Catalysed by fatty acid synthase, bacteria type: JWS13_38845.
* Long-chain fatty acid => Long-chain acyl-CoA. ATP + Long-chain fatty acid + CoA <=> AMP + Diphosphate + Long-chain acyl-CoA (R00390, EC 6.2.1.3). Catalysed by long-chain-fatty-acid---CoA ligase: JWS13_04290, JWS13_11030, JWS13_19425, JWS13_19580, JWS13_20255, JWS13_24585, JWS13_24680, JWS13_26805, JWS13_27450, JWS13_29530, JWS13_30545, JWS13_31635, JWS13_33920, JWS13_36120, JWS13_36605, JWS13_38415, JWS13_38470, JWS13_40605, JWS13_42330.
* Malonyl-CoA + Acetyl-CoA => Long-chain acyl-CoA. Acetyl-CoA + n Malonyl-CoA + n NADPH + n NADH + 2n H+ <=> Long-chain acyl-CoA + n CoA + n CO2 + n NADP+ + n NAD+ + n H2O (R12328, EC 2.3.1.-). Catalysed by fatty acid synthase, bacteria type: JWS13_38845.

Other genes on the map:
* JWS13_40205: acyl carrier protein [K02078]
* JWS13_19220: SDR family oxidoreductase [K28220; EC 1.1.-.-]

Modules complete in this genome:
* beta-Oxidation, acyl-CoA synthesis (M00086)
* Fatty acid biosynthesis, initiation (M00082)
* Fatty acid biosynthesis, elongation (M00083)
